Pathway: Autophagy - other - Ostrea edulis (European flat oyster)
KEGG pathway oed04136
Organism: Ostrea edulis (European flat oyster) (Eukaryotes > Animals > other Protostomes > Mollusks)
Genes are placed on KEGG's reference pathway by orthology. The organism may not use every step.
Class: Cellular Processes > Transport and catabolism

Interactions and regulation (reference wiring, genes placed by orthology):
  125672176 [RAPTOR] binds 125652020 [MTOR].
  125652020 [MTOR] binds 125668774 [MLST8].
  The complex of 125672176 [RAPTOR] + 125652020 [MTOR] + 125668774 [MLST8] inhibits the complex of 125663620 [ULK2] + 125679109 [ATG13] + 125667429 [ATG101] by phosphorylation.
  The complex of 125672176 [RAPTOR] + 125652020 [MTOR] + 125668774 [MLST8] activates 125646237 [IGBP1].
  125646237 [IGBP1] activates 125671845 [PPP2C].
  125671845 [PPP2C] inhibits the complex of 125663620 [ULK2] + 125679109 [ATG13] + 125667429 [ATG101] by dephosphorylation.
  125663620 [ULK2] activates 125679109 [ATG13].
  125679109 [ATG13] binds 125667429 [ATG101].
  125650440 [PIK3C3] activates 1-Phosphatidyl-D-myo-inositol by phosphorylation.
  125672264 [ATG10L] activates 125671820 [ATG12].
  125674847 [ATG5] binds 125671820 [ATG12].
  125657346 [ATG16L1] binds the complex of 125671820 [ATG12] + 125674847 [ATG5].
  The complex of 125657346 [ATG16L1] + 125671820 [ATG12] + 125674847 [ATG5] indirectly activates 125646047 [GABARAP]/125679632 [GABARAP].
  The complex of 125657346 [ATG16L1] + 125671820 [ATG12] + 125674847 [ATG5] activates 125658199 [ATG3].
  125658199 [ATG3] activates 125646047 [GABARAP]/125679632 [GABARAP].
  130050156 [ATG4] activates 125646047 [GABARAP]/125679632 [GABARAP].
  130050156 [ATG4] inhibits the complex of 125646047 [GABARAP]/125679632 [GABARAP] + Phosphatidylethanolamine.
  125656225 [ATG7] activates 125671820 [ATG12] and 125646047 [GABARAP]/125679632 [GABARAP].

Genes:
  125672176: regulatory-associated protein of mTOR-like isoform X1 [K07204]
  125652020: serine/threonine-protein kinase mTOR-like [K07203; EC 2.7.11.1]
  125668774: target of rapamycin complex subunit lst8-like isoform X1 [K08266]
  125663620: serine/threonine-protein kinase unc-51-like isoform X1 [K08269; EC 2.7.11.1]
  125679109: autophagy-related protein 13-like isoform X1 [K08331]
  125667429: autophagy-related protein 101-like isoform X1 [K19730]
  125646237: immunoglobulin-binding protein 1-like [K17606]
  125671845: serine/threonine-protein phosphatase 2A catalytic subunit beta isoform [K04382; EC 3.1.3.16]
  125666371: autophagy-related protein 9A-like isoform X1 [K17907]
  125651956: autophagy-related protein 2 homolog B-like [K17906]
  125670070: WD repeat domain phosphoinositide-interacting protein 2-like isoform X3 [K17908]
  125678439: beclin-1-like [K08334]
  125650440: phosphatidylinositol 3-kinase catalytic subunit type 3-like [K00914; EC 2.7.1.137]
  125662667: phosphoinositide 3-kinase regulatory subunit 4-like isoform X1 [K08333; EC 2.7.11.1]
  125671820: ubiquitin-like protein ATG12 [K08336]
  125674847: autophagy protein 5-like [K08339]
  125657346: autophagy-related protein 16-1-like [K17890]
  125656225: ubiquitin-like modifier-activating enzyme ATG7 isoform X1 [K08337]
  125672264: ubiquitin-like-conjugating enzyme ATG10 [K17888]
  125658199: ubiquitin-like-conjugating enzyme ATG3 [K08343]
  125646047: gamma-aminobutyric acid receptor-associated protein-like 2 [K08341]
  125679632: gamma-aminobutyric acid receptor-associated protein isoform X2 [K08341]
  130050156: cysteine protease ATG4B-like [K08342; EC 3.4.22.-]
